One subsystem of 8010 (GEMsforTrophicLevels), a genome-scale metabolic model of Esox lucius: 222 reactions and 105 genes (part 1 of 2).

1. HMR_1581, EC 1.14.13.17
   cholesterol + H+ + NADPH + O2 → 7alpha-hydroxycholesterol + H2O + NADP+  (endoplasmic reticulum)
   Genes: cyp7a1
   Evidence: PMID 1591235, 2106520, 7288293

2. HMR_1584, EC 1.1.1.181
   7alpha-hydroxycholesterol + NAD+ → 7alpha-hydroxycholest-4-en-3-one + H+ + NADH  (endoplasmic reticulum)
   Genes: hsd3b7

3. HMR_1589, EC 1.14.13.95
   7alpha-hydroxycholest-4-en-3-one + H+ + NADPH + O2 → 7alpha,12alpha-dihydroxycholest-4-en-3-one + H2O + NADP+  (endoplasmic reticulum)
   Genes: ENSELUG00000026541
   Evidence: PMID 1591235, 6806291

4. HMR_1590, EC 1.14.13.95
   7alpha-hydroxycholest-4-en-3-one + H+ + NADH + O2 → 7alpha,12alpha-dihydroxycholest-4-en-3-one + H2O + NAD+  (endoplasmic reticulum)
   Genes: ENSELUG00000026541

5. Cholest-5-Ene-3Beta, 7Alpha-Diol:NAD+ 3-Oxidoreductase Bile Acid Biosynthesis, EC 1.1.1.181
   25-hydroxycholesterol + NADP+ ⇌ 7alpha-hydroxycholest-4-en-3-one + H+ + NADPH  (endoplasmic reticulum)
   Genes: hsd3b7
   Evidence: PMID 12679481

6. HMR_1585, EC 1.1.1.181
   7alpha-hydroxycholesterol + NADP+ → 7alpha-hydroxycholest-4-en-3-one + H+ + NADPH  (endoplasmic reticulum)
   Genes: hsd3b7
   Evidence: PMID 12679481

7. HMR_1595, EC 1.3.1.3, 1.3.99.6
   7alpha,12alpha-dihydroxycholest-4-en-3-one + H+ + NADPH → 7alpha,12alpha-dihydroxy-5beta-cholestan-3-one + NADP+  (cytosol)
   Genes: LOC105018484 or LOC105020260
   Evidence: PMID 7508385

8. HMR_1598, EC 1.1.1.50
   7alpha,12alpha-dihydroxy-5beta-cholestan-3-one + H+ + NADH → 5beta-cholestan-3alpha,7alpha,12alpha-triol + NAD+  (cytosol)
   Genes: akr1a1a or zgc:101765 or LOC105026342 or zgc:56622 or zgc:110366
   Evidence: PMID 1591235, 3459552

9. HMR_1604, EC 1.14.13.15
   5beta-cholestan-3alpha,7alpha,12alpha-triol + H+ + NADPH + O2 → 5beta-cholestane-3alpha,7alpha,12alpha,26-tetrol + H2O + NADP+  (cytosol)
   Genes: LOC105016181
   Evidence: PMID 1591235, 271969, 4026854, 7077149

10. HMR_1608, EC 1.14.13.15
   5beta-cholestane-3alpha,7alpha,12alpha,26-tetrol + NAD+ → 3alpha,7alpha,12alpha-trihydroxy-5beta-cholestan-26-al + H+ + NADH  (cytosol)
   Genes: LOC105016181
   Evidence: PMID 1591235, 6338006

11. HMR_1611, EC 1.14.13.15
   3alpha,7alpha,12alpha-trihydroxy-5beta-cholestan-26-al + H2O + NAD+ → 3alpha,7alpha,12alpha-trihydroxy-5beta-cholestanate + 2 H+ + NADH  (cytosol)
   Genes: LOC105016181
   Evidence: PMID 1591235, 5723340, 5914340

12. RE2626
   H2O + NADP+ + 3alpha,7alpha,12alpha-trihydroxy-5beta-cholestan-27-al ⇌ 3alpha,7alpha,12alpha-trihydroxy-5beta-cholestanate + 2 H+ + NADPH  (cytosol)
   Evidence: PMID 9210654, 9660774

13. Aldehyde Dehydrogenase (NAD+), EC 1.2.1.3
   3alpha,7alpha,12alpha-trihydroxy-5beta-cholestanate + 2 H+ + NADH ⇌ H2O + NAD+ + 3alpha,7alpha,12alpha-trihydroxy-5beta-cholestan-27-al  (cytosol)
   Genes: aldh9a1b or aldh3a2b or LOC105012931 or LOC105030670
   Evidence: PMID 1591235

14. RE3252
   5beta-cholestane-3alpha,7alpha,12alpha,27,27-pentaol ⇌ H2O + 3alpha,7alpha,12alpha-trihydroxy-5beta-cholestan-27-al  (cytosol)
   Evidence: PMID 9210654, 9660774

15. HMR_1803, EC 1.14.13.15
   3alpha,7alpha,12alpha-trihydroxy-5beta-cholestan-26-al + H+ + NADH ⇌ 5beta-cholestane-3alpha,7alpha,12alpha,27-tetraol + NAD+  (cytosol)
   Genes: LOC105016181
   Evidence: PMID 9660774

16. HMR_1804, EC 1.14.13.-
   5beta-cholestane-3alpha,7alpha,12alpha,27-tetraol + H+ + NADPH + O2 → 5beta-cholestane-3alpha,7alpha,12alpha,27,27-pentaol + H2O + NADP+  (cytosol)
   Genes: LOC105016181
   Evidence: PMID 9210654, 9660774

17. RE3251
   5beta-cholestane-3alpha,7alpha,12alpha,26-tetrol + H+ + NADPH + O2 → 5beta-cholestane-3alpha,7alpha,12alpha,27,27-pentaol + H2O + NADP+  (cytosol)
   Evidence: PMID 9210654, 9660774

18. Quinine 3-Monooxygenase, EC 1.14.13.67
   5beta-cholestan-3alpha,7alpha,12alpha-triol + H+ + NADPH + O2 → H2O + NADP+ + 5beta-cholestane-3alpha,7alpha,12alpha,25-tetrol  (cytosol)
   Evidence: PMID 10706592, 11454857, 9931427

19. Quinine 3-Monooxygenase, EC 1.14.13.67
   H+ + NADPH + O2 + 5beta-cholestane-3alpha,7alpha,12alpha,25-tetrol → H2O + NADP+ + 5beta-cholestane-3alpha,7alpha,12alpha,23,25-pentol  (cytosol)
   Evidence: PMID 10706592, 11454857, 9931427

20. Quinine 3-Monooxygenase, EC 1.14.13.67
   H+ + NADPH + O2 + 5beta-cholestane-3alpha,7alpha,12alpha,25-tetrol → H2O + NADP+ + 5beta-cholestane-3alpha,7alpha,12alpha,24r,25-pentol  (cytosol)
   Evidence: PMID 10706592, 11454857, 9931427

21. Quinine 3-Monooxygenase, EC 1.14.13.67
   H+ + NADPH + O2 + 5beta-cholestane-3alpha,7alpha,12alpha,25-tetrol → H2O + NADP+ + 5beta-cholestane-3alpha,7alpha,12alpha,25,27-pentol  (cytosol)
   Evidence: PMID 10706592, 11454857, 9931427

22. HMR_1599, EC 1.1.1.50, 1.1.1.213
   7alpha,12alpha-dihydroxy-5beta-cholestan-3-one + H+ + NADPH → 5beta-cholestan-3alpha,7alpha,12alpha-triol + NADP+  (cytosol)
   Genes: akr1a1a or zgc:101765 or LOC105026342 or zgc:56622 or zgc:110366
   Evidence: PMID 1591235, 3459552

23. HMR_1605, EC 1.14.13.15
   5beta-cholestan-3alpha,7alpha,12alpha-triol + H+ + NADPH + O2 → 5beta-cholestane-3alpha,7alpha,12alpha,26-tetrol + H2O + NADP+  (mitochondria)
   Genes: LOC105016181
   Evidence: PMID 1708392, 2019602, 9660774

24. HMR_1609, EC 1.14.13.15
   5beta-cholestane-3alpha,7alpha,12alpha,26-tetrol + NAD+ → 3alpha,7alpha,12alpha-trihydroxy-5beta-cholestan-26-al + H+ + NADH  (mitochondria)
   Genes: LOC105016181

25. HMR_1613, EC 1.14.13.15
   3alpha,7alpha,12alpha-trihydroxy-5beta-cholestan-26-al + NADH + O2 → 3alpha,7alpha,12alpha-trihydroxy-5beta-cholestanate + H2O + NAD+  (mitochondria)
   Genes: LOC105016181

26. RE2626M
   3alpha,7alpha,12alpha-trihydroxy-5beta-cholestan-27-al + H2O + NADP+ ⇌ 3alpha,7alpha,12alpha-trihydroxy-5beta-cholestanate + 2 H+ + NADPH  (mitochondria)
   Genes: LOC105016181
   Evidence: PMID 9210654, 9660774

27. Aldehyde Dehydrogenase (NAD+), EC 1.2.1.3
   3alpha,7alpha,12alpha-trihydroxy-5beta-cholestanate + 2 H+ + NADH → 3alpha,7alpha,12alpha-trihydroxy-5beta-cholestan-27-al + H2O + NAD+  (mitochondria)
   Genes: aldh9a1b or aldh3a2b or LOC105012931 or aldh7a1 or LOC105019148
   Evidence: PMID 1591235

28. HMR_1806, EC 1.14.13.15
   3alpha,7alpha,12alpha-trihydroxy-5beta-cholestan-27-al + H+ + NADH ⇌ 5beta-cholestane-3alpha,7alpha,12alpha,27-tetraol + NAD+  (mitochondria)
   Genes: LOC105016181
   Evidence: PMID 9660774

29. HMR_1802, EC 1.14.13.-
   5beta-cholestan-3alpha,7alpha,12alpha-triol + H+ + NADPH + O2 ⇌ 5beta-cholestane-3alpha,7alpha,12alpha,27-tetraol + H2O + NADP+  (mitochondria)
   Genes: LOC105016181
   Evidence: PMID 9660774, 9210654

30. HMR_1805, EC 1.14.13.-
   5beta-cholestane-3alpha,7alpha,12alpha,27-tetraol + H+ + NADPH + O2 → 5beta-cholestane-3alpha,7alpha,12alpha,27,27-pentaol + H2O + NADP+  (mitochondria)
   Genes: LOC105016181
   Evidence: PMID 9210654, 9660774

31. Cholestanetriol 26-Monooxygenase, EC 1.14.13.15
   3alpha,7alpha,12alpha-trihydroxy-5beta-cholestan-27-al + H2O ⇌ 5beta-cholestane-3alpha,7alpha,12alpha,27,27-pentaol  (mitochondria)
   Genes: LOC105016181
   Evidence: PMID 9210654, 9660774

32. RE2625M, EC 1.14.13.67
   5beta-cholestane-3alpha,7alpha,12alpha,26-tetrol + NAD+ ⇌ 3alpha,7alpha,12alpha-trihydroxy-5beta-cholestan-27-al + H+ + NADH  (mitochondria)
   Genes: LOC105016181
   Evidence: PMID 9660774

33. HMR_1614, EC 1.14.13.15
   3alpha,7alpha,12alpha-trihydroxy-5beta-cholestan-26-al + NADPH + O2 → 3alpha,7alpha,12alpha-trihydroxy-5beta-cholestanate + H2O + NADP+  (mitochondria)
   Genes: LOC105016181
   Evidence: PMID 1708392, 9660774

34. HMR_1610, EC 1.14.13.15
   5beta-cholestane-3alpha,7alpha,12alpha,26-tetrol + NADP+ → 3alpha,7alpha,12alpha-trihydroxy-5beta-cholestan-26-al + H+ + NADPH  (mitochondria)
   Genes: LOC105016181
   Evidence: PMID 1708392, 9660774

35. RE3251
   5beta-cholestane-3alpha,7alpha,12alpha,26-tetrol + H+ + NADPH + O2 → 5beta-cholestane-3alpha,7alpha,12alpha,27,27-pentaol + H2O + NADP+  (mitochondria)
   Genes: LOC105016181
   Evidence: PMID 9210654, 9660774

36. Acyl Coenzyme A Oxidase, EC 1.3.3.6, 1.17.99.-
   25(S)THCA-CoA + O2 → 3alpha,7alpha,12alpha-trihydroxy-5beta-cholest-24-enoyl-CoA + H2O2  (mitochondria)
   Genes: acox1 or acox3
   Evidence: PMID 10709654

37. HMR_1638, EC 1.3.3.6, 1.17.99.-
   25(S)THCA-CoA + FADH2 + O2 → 3alpha,7alpha,12alpha-trihydroxy-5beta-cholest-24-enoyl-CoA + FAD + 2 H2O  (peroxisome)
   Genes: acox1 or acox3

38. HMR_1642, EC 4.2.1.107
   3alpha,7alpha,12alpha-trihydroxy-5beta-cholest-24-enoyl-CoA + H2O → (24R,25R)3alpha,7alpha,12alpha,24-tetrahydroxy-5beta-cholestanoyl-CoA  (peroxisome)
   Genes: acaa1 and ehhadh and hsd17b4
   Evidence: PMID 8902629

39. HMR_1646, EC 1.1.1.35, 1.1.1.211
   (24R,25R)3alpha,7alpha,12alpha,24-tetrahydroxy-5beta-cholestanoyl-CoA + NAD+ → 3alpha,7alpha,12alpha-trihydroxy-5beta-24-oxocholestanoyl-CoA + H+ + NADH  (peroxisome)
   Genes: acaa1 and ehhadh and hsd17b4
   Evidence: PMID 11330072

40. HMR_1652, EC 2.3.1.176, 2.3.1.16
   3alpha,7alpha,12alpha-trihydroxy-5beta-24-oxocholestanoyl-CoA + CoA → choloyl-CoA + propanoyl-CoA  (peroxisome)
   Genes: acaa1 or scp2a or myo5b or ENSELUG00000030034
   Evidence: PMID 1121274, 11356164, 6378901

41. HMR_1663, EC 3.1.2.27
   choloyl-CoA + H2O → cholate + CoA + H+  (peroxisome)
   Genes: acot8
   Evidence: PMID 11454857, 10944470, 10817395, 11673457

42. Hydroxysteroid (17-Beta) Dehydrogenase 4, EC 3.10.1.1
   3alpha,7alpha,12alpha-trihydroxy-5beta-cholest-24-enoyl-CoA + H+ + NADPH + O2 → 3alpha,7alpha,12alpha-trihydroxy-5beta-24-oxocholestanoyl-CoA + H2O + NADP+  (peroxisome)
   Genes: hsd17b4

43. HMR_1639, EC 1.3.3.6, 1.17.99.-
   25(S)THCA-CoA + O2 → 3alpha,7alpha,12alpha-trihydroxy-5beta-cholest-24-enoyl-CoA + H2O2  (peroxisome)
   Genes: acox1 or acox3
   Evidence: PMID 11356170, 8943006

44. Propanoyl Coenzyme A C-Acyltransferase, EC 2.3.1.176, 2.3.1.16
   3alpha,7alpha,12alpha-trihydroxy-5beta-24-oxocholestanoyl-CoA + CoA → choloyl-CoA + propanoyl-CoA  (mitochondria)
   Genes: acaa1 or scp2a or myo5b or ENSELUG00000030034
   Evidence: PMID 1121274, 11356164, 6378901

45. HMR_1662, EC 3.1.2.27
   choloyl-CoA + H2O → cholate + CoA + H+  (mitochondria)
   Genes: acot8
   Evidence: PMID 11454857, 10944470, 10817395, 11673457

46. HMR_3799, EC 3.1.2.2
   H2O + propanoyl-CoA → CoA + H+ + propanoate  (mitochondria)
   Genes: acot7 or LOC109614640 or acot20
   Evidence: PMID 11013297

47. Propionyl Coenzyme A C2-Trimethyltridecanoyltransferase, EC 2.3.1.154
   CoA + O2 + 25(R)DHCA-CoA ⇌ H2O + propanoyl-CoA + chenodeoxycholoyl-CoA  (mitochondria)
   Genes: scp2a or ENSELUG00000030034
   Evidence: PMID 10706581

48. Palmitoyl Coenzyme A Hydrolase, EC 3.1.2.2
   H2O + chenodeoxycholoyl-CoA ⇌ CoA + H+ + Chenodeoxycholate  (mitochondria)
   Genes: acot7 or LOC109614640 or acot20
   Evidence: PMID 10817395, 10944470, 11454857, 11673457

49. HMR_1659
   ATP [cytosol] + choloyl-CoA [cytosol] + H2O [cytosol] → ADP [cytosol] + choloyl-CoA [peroxisome] + H+ [cytosol] + Pi [cytosol]
   Genes: plxnb3 or LOC105017377 or srpk3 or l1cama or idh3g or ssr4 or slc6a8 or LOC105026019 or abcd1 or LOC105013516 or LOC105022367 or bcap31
   Evidence: PMID 18619829

50. HMR_1660, EC 3.1.2.27
   choloyl-CoA + H2O → cholate + CoA + H+  (cytosol)
   Genes: acot8
   Evidence: PMID 10884298

51. HMR_1830, EC 1.14.13.17
   cholate + H2O + NADP+ → 3alpha,12alpha-dihydroxy-5beta-cholanate + H+ + NADPH + O2  (cytosol)
   Genes: cyp7a1
   Evidence: PMID 12393855, 11344576

52. Glycodeoxycholate Amidohydrolase, EC 3.5.1.24
   3alpha,12alpha-dihydroxy-5beta-cholanate + glycine + H+ ⇌ glycodeoxycholate + H2O  (cytosol)

53. Glycodeoxycholic acid sulfotransferase, EC 2.8.2.14
   glycodeoxycholate + PAPS → H+ + PAP + Glycodeoxycholic acid 3-sulfate  (cytosol)
   Genes: sult2st2 or sult2st3 or LOC114828774
   Evidence: PMID 16949895, 19131563, 25210150

54. HMR_1843, EC 2.8.2.14
   PAPS + taurolithocholate ⇌ H+ + PAP + sulfotaurolithocholate  (cytosol)
   Genes: sult2st2 or sult2st3 or LOC114828774

55. 3-dehydro-deoxycholic acid formation, EC 1.14.13.97
   3alpha,12alpha-dihydroxy-5beta-cholanate + H+ + NADPH + O2 → 2 H2O + NADP+ + 3-dehydro-Deoxycholate  (cytosol)
   Genes: LOC105009625 or LOC105009626
   Evidence: PMID 15708356, 17263554

56. UDP-Glucuronosyltransferase (UGT) cytosolic (deoxycholic acid), EC 2.4.1.17
   3alpha,12alpha-dihydroxy-5beta-cholanate + UDP-glucuronate → UDP + Deoxycholic acid-24glucuronide, CDA-24G  (cytosol)
   Genes: ENSELUG00000000522 or ugt5g2 or ENSELUG00000004376 or ENSELUG00000005505 or LOC105018372 or LOC105011170 or LOC105011164 or ENSELUG00000023037 or LOC105028406 or ENSELUG00000030271 or ENSELUG00000030443 or ENSELUG00000032479 or ENSELUG00000033055 or LOC105021794
   Evidence: PMID 23756265, 21995321

57. UDP-Glucuronosyltransferase (UGT) cytosolic (deoxycholic acid), EC 2.4.1.17
   3alpha,12alpha-dihydroxy-5beta-cholanate + UDP-glucuronate → UDP + Deoxycholic acid-3glucuronide, CDA-3G  (cytosol)
   Genes: ENSELUG00000000522 or ugt5g2 or ENSELUG00000004376 or ENSELUG00000005505 or LOC105018372 or LOC105011170 or LOC105011164 or ENSELUG00000023037 or LOC105028406 or ENSELUG00000030271 or ENSELUG00000030443 or ENSELUG00000032479 or ENSELUG00000033055 or LOC105021794
   Evidence: PMID 23756265, 21995321

58. Deoxycholic acid sulfotransferase, EC 2.8.2.14
   3alpha,12alpha-dihydroxy-5beta-cholanate + PAPS → H+ + PAP + Deoxycholic acid 3-sulfate  (cytosol)
   Genes: sult2st2 or sult2st3 or LOC114828774
   Evidence: PMID 16949895, 19131563, 25210150

59. 3-dehydrocholic acid formation, EC 1.14.13.97
   cholate + H+ + NADPH + O2 → 2 H2O + NADP+ + 3-Dehydrocholic acid; 3oxo-7alpha,12alpha-Dihydroxy-5beta-cholan-24-oic acid  (cytosol)
   Genes: LOC105009625 or LOC105009626
   Evidence: PMID 15708356, 17263554

60. UDP-Glucuronosyltransferase (UGT) cytosolic (cholic acid), EC 2.4.1.17
   cholate + UDP-glucuronate → UDP + Cholic acid-24glucuronide, CA-24G  (cytosol)
   Genes: ENSELUG00000000522 or ugt5g2 or ENSELUG00000005505 or LOC105018372 or LOC105011170 or LOC105011164 or ENSELUG00000023037 or LOC105028406 or ENSELUG00000030271 or ENSELUG00000030443 or ENSELUG00000032479 or ENSELUG00000033055 or LOC105021794
   Evidence: PMID 10529008, 8244999, 21995321, 23756265

61. Cholic acid sulfotransferase, EC 2.8.2.14
   cholate + PAPS → H+ + PAP + Cholic acid 3-sulfate  (cytosol)
   Genes: sult2st2 or sult2st3 or LOC114828774
   Evidence: PMID 16949895, 19131563, 25210150

62. HMR_1682, EC 1.14.13.15
   5beta-cholestane-3alpha,7alpha-diol + H+ + NADPH + O2 → 5beta-cholestane-3alpha,7alpha,26-triol + H2O + NADP+  (mitochondria)
   Genes: LOC105016181
   Evidence: PMID 1708392, 2019602, 9660774

63. Cholestanetriol 26-Monooxygenase, EC 1.14.13.15
   5beta-cholestane-3alpha,7alpha,26-triol + NADP+ → 3alpha,7alpha-dihydroxy-5beta-cholestan-26-al + H+ + NADPH  (mitochondria)
   Genes: LOC105016181
   Evidence: PMID 1708392, 9660774

64. HMR_1693, EC 1.14.13.15
   3alpha,7alpha-dihydroxy-5beta-cholestan-26-al + NADPH + O2 → 3alpha,7alpha-dihydroxy-5beta-cholestanate + H2O + NADP+  (mitochondria)
   Genes: LOC105016181
   Evidence: PMID 1708392, 9660774

65. RE1807, EC 1.14.13.67
   3alpha,7alpha-dihydroxy-5beta-cholestan-26-al + H2O + NADP+ ⇌ 3alpha,7alpha-dihydroxy-5beta-cholestanate + 2 H+ + NADPH  (mitochondria)
   Genes: LOC105016181
   Evidence: PMID 9660774

66. RE1804M, EC 1.5.3.11
   5beta-cholestane-3alpha,7alpha,26-triol + NAD+ ⇌ 3alpha,7alpha-dihydroxy-5beta-cholestan-26-al + H+ + NADH  (mitochondria)
   Genes: LOC105016181
   Evidence: PMID 9660774

67. 5-Beta-Cytochrome P450, Family 27, Subfamily A, Polypeptide 1, EC 1.14.13.15
   5beta-cholestane-3alpha,7alpha,26-triol + H+ + NADPH + O2 → 3alpha,7alpha-dihydroxy-5beta-cholestan-26-al + 2 H2O + NADP+  (mitochondria)
   Genes: LOC105016181

68. HMR_1687, EC 1.14.15.15
   5beta-cholestane-3alpha,7alpha-diol + H+ + NADPH + O2 → 5beta-cholestane-3alpha,7alpha,27-triol + H2O + NADP+  (mitochondria)
   Genes: LOC105016181
   Evidence: PMID 11454857

69. HMR_1689, EC 1.14.15.15
   5beta-cholestane-3alpha,7alpha,27-triol + NAD+ → 3alpha,7alpha-dihydroxy-5beta-cholestan-27-al + H+ + NADH  (mitochondria)
   Genes: LOC105016181
   Evidence: PMID 9660774

70. HMR_1691, EC 1.14.13.15
   3alpha,7alpha-dihydroxy-5beta-cholestan-27-al + H2O + NADP+ → 3alpha,7alpha-dihydroxy-5beta-cholestanate + 2 H+ + NADPH  (mitochondria)
   Genes: LOC105016181
   Evidence: PMID 9660774

71. Cholesterol 24-Hydroxylase, EC 1.14.13.98
   cholesterol + H+ + NADPH + O2 → 24-hydroxycholesterol + H2O + NADP+  (cytosol)
   Genes: LOC105020477
   Evidence: PMID 14640697, 10377398

72. Cholest-5-Ene-3Beta, 7Alpha-Diol 3Beta-Dehydrogenase, EC 1.1.1.181
   cholest-5-ene-3beta,7alpha,24(S)-triol + NAD+ → 4-cholesten-7alpha,24(S)-diol-3-one + H+ + NADH  (cytosol)
   Genes: hsd3b7
   Evidence: PMID 12679481, 11067870

73. 7Alpha-Hydroxycholest-4-En-3-One 12Alpha-Hydroxylase, EC 1.14.13.95
   4-cholesten-7alpha,24(S)-diol-3-one + H+ + NADPH + O2 → 4-cholesten-7alpha,12alpha,24(S)-triol-3-one + H2O + NADP+  (cytosol)
   Genes: ENSELUG00000026541
   Evidence: PMID 10051404

74. Delta4-3-Oxosteroid 5Beta-Reductase, EC 1.3.1.3
   4-cholesten-7alpha,12alpha,24(S)-triol-3-one + H+ + NADPH → 5beta-cholestan-7alpha,12alpha,24(S)-triol-3-one + NADP+  (cytosol)
   Genes: LOC105018484 or LOC105020260
   Evidence: PMID 7508385

75. 3Alpha-Hydroxysteroid 3-Dehydrogenase (Si-Specific), EC 1.1.1.50
   5beta-cholestan-7alpha,12alpha,24(S)-triol-3-one + H+ + NADPH → 5beta-cholestan-3alpha,7alpha,12alpha,24(S)-tetrol + NADP+  (cytosol)
   Genes: akr1a1a or zgc:101765 or LOC105026342 or zgc:56622 or zgc:110366
   Evidence: PMID 11158055

76. Delta4-3-Oxosteroid 5Beta-Reductase, EC 1.3.1.3
   4-cholesten-7alpha,24(S)-diol-3-one + H+ + NADPH → 5beta-cholestan-7alpha,24(S)-diol-3-one + NADP+  (cytosol)
   Genes: LOC105018484 or LOC105020260
   Evidence: PMID 7508385

77. 3Alpha-Hydroxysteroid 3-Dehydrogenase (Si-Specific), EC 1.1.1.50
   5beta-cholestan-7alpha,24(S)-diol-3-one + H+ + NADPH → 5beta-cholestan-3alpha,7alpha,24(S)-triol + NADP+  (cytosol)
   Genes: akr1a1a or zgc:101765 or LOC105026342 or zgc:56622 or zgc:110366
   Evidence: PMID 11158055

78. Cholestanetriol 26-Monooxygenase, EC 1.14.13.15
   5beta-cholestan-3alpha,7alpha,12alpha,24(S)-tetrol + H+ + NADPH + O2 → 5beta-cholestan-3alpha,7alpha,12alpha,24(S),27-pentol + H2O + NADP+  (mitochondria)
   Genes: LOC105016181
   Evidence: PMID 1708392, 2019602, 9660774

79. Cholestanetriol 26-Monooxygenase, EC 1.14.13.15
   5beta-cholestan-3alpha,7alpha,12alpha,24(S),27-pentol + H+ + NADPH + O2 → 3alpha,7alpha,12alpha,24(S)-tetrahydroxy-5beta-cholestan-27-al + 2 H2O + NADP+  (mitochondria)
   Genes: LOC105016181
   Evidence: PMID 1708392, 9660774

80. Cholestanetriol 26-Monooxygenase, EC 1.14.13.15
   3alpha,7alpha,12alpha,24(S)-tetrahydroxy-5beta-cholestan-27-al + NADPH + O2 → H2O + NADP+ + tetraHCA  (mitochondria)
   Genes: LOC105016181
   Evidence: PMID 1708392, 9660774

81. Cholestanetriol 26-Monooxygenase, EC 1.14.13.15
   5beta-cholestan-3alpha,7alpha,24(S)-triol + H+ + NADPH + O2 → 5beta-cholestan-3alpha,7alpha,24(S),27-tetrol + H2O + NADP+  (mitochondria)
   Genes: LOC105016181
   Evidence: PMID 1708392, 2019602, 9660774

82. Cholestanetriol 26-Monooxygenase, EC 1.14.13.15
   5beta-cholestan-3alpha,7alpha,24(S),27-tetrol + H+ + NADPH + O2 → 3alpha,7alpha,24(S)-trihydroxy-5beta-cholestan-27-al + 2 H2O + NADP+  (mitochondria)
   Genes: LOC105016181
   Evidence: PMID 1708392, 9660774

83. Cholestanetriol 26-Monooxygenase, EC 1.14.13.15
   3alpha,7alpha,24(S)-trihydroxy-5beta-cholestan-27-al + NADPH + O2 → 3,7,24THCA + H2O + NADP+  (mitochondria)
   Genes: LOC105016181
   Evidence: PMID 1708392, 9660774

84. Cholestanetriol 26-Monooxygenase, EC 1.14.13.15
   cholesterol + H+ + NADPH + O2 → 27-hydroxycholesterol + H2O + NADP+  (mitochondria)
   Genes: LOC105016181
   Evidence: PMID 1708392

85. 25/26-Hydroxycholesterol 7Alpha-Hydroxylase, EC 1.14.13.100
   27-hydroxycholesterol + H+ + NADPH + O2 → cholest-5-ene-3beta,7alpha,27-triol + H2O + NADP+  (cytosol)
   Genes: cyp7b1
   Evidence: PMID 10588945

86. Cholest-5-Ene-3Beta, 7Alpha-Diol 3Beta-Dehydrogenase, EC 1.1.1.181
   cholest-5-ene-3beta,7alpha,27-triol + NAD+ → 4-cholesten-7alpha,27-diol-3-one + H+ + NADH  (cytosol)
   Genes: hsd3b7
   Evidence: PMID 12679481, 11067870

87. 7Alpha-Hydroxycholest-4-En-3-One 12Alpha-Hydroxylase, EC 1.14.13.95
   4-cholesten-7alpha,27-diol-3-one + H+ + NADPH + O2 → 4-cholesten-7alpha,12alpha,27-triol-3-one + H2O + NADP+  (cytosol)
   Genes: ENSELUG00000026541
   Evidence: PMID 10051404

88. Delta4-3-Oxosteroid 5Beta-Reductase, EC 1.3.1.3
   4-cholesten-7alpha,12alpha,27-triol-3-one + H+ + NADPH → 5beta-cholestan-7alpha,12alpha,27-triol-3-one + NADP+  (cytosol)
   Genes: LOC105018484 or LOC105020260
   Evidence: PMID 7508385

89. 3Alpha-Hydroxysteroid 3-Dehydrogenase (Si-Specific), EC 1.1.1.50
   5beta-cholestan-7alpha,12alpha,27-triol-3-one + H+ + NADPH → 5beta-cholestane-3alpha,7alpha,12alpha,26-tetrol + NADP+  (cytosol)
   Genes: akr1a1a or zgc:101765 or LOC105026342 or zgc:56622 or zgc:110366
   Evidence: PMID 11158055

90. Delta4-3-Oxosteroid 5Beta-Reductase, EC 1.3.1.3
   4-cholesten-7alpha,27-diol-3-one + H+ + NADPH → 5beta-cholestan-7alpha,27-diol-3-one + NADP+  (cytosol)
   Genes: LOC105018484 or LOC105020260
   Evidence: PMID 7508385

91. 3Alpha-Hydroxysteroid 3-Dehydrogenase (Si-Specific), EC 1.1.1.50
   5beta-cholestan-7alpha,27-diol-3-one + H+ + NADPH → 5beta-cholestane-3alpha,7alpha,26-triol + NADP+  (cytosol)
   Genes: akr1a1a or zgc:101765 or LOC105026342 or zgc:56622 or zgc:110366
   Evidence: PMID 11158055

92. HMR_1684, EC 1.1.1.1
   3alpha,7alpha-dihydroxy-5beta-cholestan-26-al + H+ + NADH ⇌ 5beta-cholestane-3alpha,7alpha,26-triol + NAD+  (cytosol)
   Genes: adhfe1 or LOC105023309
   Evidence: PMID 5487878, 6338006, 6379302

93. RE2632, EC 2.1.1.13
   cholest-5-ene-3beta,7alpha,27-triol + H+ + 2 NADPH + 2 O2 → 3 H2O + 2 NADP+ + 3beta,7alpha-dihydroxy-5-cholestenoate  (cytosol)
   Evidence: PMID 9660774

94. RE1829
   NADP+ + 3beta,7alpha-dihydroxy-5-cholestenoate ⇌ H+ + NADPH + 7alpha-hydroxy-3-oxo-4-cholestenoic acid  (cytosol)
   Evidence: PMID 9660774

95. HMR_1776, EC 1.14.99.38
   cholesterol + H+ + NADPH + O2 → 25-hydroxycholesterol + H2O + NADP+  (endoplasmic reticulum)
   Genes: ENSELUG00000027120 or ENSELUG00000030598 or ENSELUG00000030905
   Evidence: PMID 9852097

96. HMR_1777, EC 1.14.13.100
   25-hydroxycholesterol + H+ + NADPH + O2 → cholest-5-ene-3beta,7alpha,25-triol + H2O + NADP+  (endoplasmic reticulum)
   Genes: cyp7b1
   Evidence: PMID 10588945

97. HMR_1778
   7alpha,25-dihydroxy-4-cholesten-3-one + H+ + NADH ⇌ cholest-5-ene-3beta,7alpha,25-triol + NAD+  (endoplasmic reticulum)
   Genes: hsd3b7

98. Cholesterol 25-Hydroxylase, EC 1.14.99.38
   cholesterol + H+ + NADPH + O2 → 20-hydroxycholesterol + H2O + NADP+  (endoplasmic reticulum)
   Genes: ENSELUG00000027120 or ENSELUG00000030598 or ENSELUG00000030905
   Evidence: PMID 9852097

99. 3Beta-Hydroxy-Delta5-Steroid Dehydrogenase, EC 1.1.1.145, 5.3.3.1
   20-hydroxycholesterol + NAD+ → 7alpha-hydroxycholest-4-en-3-one + H+ + NADH  (endoplasmic reticulum)
   Genes: tdh2
   Evidence: PMID 11067870, 11454857, 10599696, 1401999

100. HMR_1784, EC 1.14.99.38
   cholesterol + H+ + NADPH + O2 → 26-hydroxycholesterol + H2O + NADP+  (mitochondria)
   Genes: ENSELUG00000027120 or ENSELUG00000030598 or ENSELUG00000030905
   Evidence: PMID 9852097

101. HMR_1790, EC 1.14.13.15
   26-hydroxycholesterol + NADP+ ⇌ 3beta-hydroxy-5-cholestenal + H+ + NADPH  (mitochondria)
   Genes: LOC105016181
   Evidence: PMID 9660774

102. HMR_1792, EC 1.14.13.15
   3beta-hydroxy-5-cholestenal + H2O + NADP+ ⇌ 3beta-hydroxy-5-cholestene-27-oate + 2 H+ + NADPH  (mitochondria)
   Genes: LOC105016181
   Evidence: PMID 9660774

103. HMR_1794, EC 1.14.13.15
   3beta-hydroxy-5-cholestene-27-oate + H+ + NADPH + O2 → 3beta,7alpha-dihydroxy-5-cholestenoate + H2O + NADP+  (mitochondria)
   Genes: LOC105016181
   Evidence: PMID 9660774

104. HMR_1796, EC 1.14.13.15
   3beta,7alpha-dihydroxy-5-cholestenoate + NADP+ → 7alpha-hydroxy-3-oxo-4-cholestenoic acid + H+ + NADPH  (mitochondria)
   Genes: LOC105016181
   Evidence: PMID 9660774

105. HMR_1798, EC 1.14.13.-
   26-hydroxycholesterol + H+ + NADPH + O2 → cholest-5-ene-3beta,7alpha,27-triol + H2O + NADP+  (mitochondria)
   Genes: LOC105016181
   Evidence: PMID 11181760, 11067870, 11454857

106. HMR_1800, EC 1.14.13.15
   cholest-5-ene-3beta,7alpha,27-triol + H+ + 2 NADPH + 2 O2 → 3beta,7alpha-dihydroxy-5-cholestenoate + 3 H2O + 2 NADP+  (mitochondria)
   Genes: LOC105016181
   Evidence: PMID 9660774

107. RE2814, EC 3.5.1.14
   26-hydroxycholesterol + NAD+ ⇌ H+ + NADH + 7alpha-hydroxycholest-4-en-3-one  (mitochondria)

108. Steroid Delta-Isomerase, EC 5.3.3.1
   NAD+ + 20-hydroxycholesterol ⇌ H+ + NADH + 7alpha-hydroxycholest-4-en-3-one  (mitochondria)
   Genes: tdh2
   Evidence: PMID 10599696, 11067870, 11454857, 1401999

109. 3Alpha-Hydroxysteroid 3-Dehydrogenase (Si-Specific), EC 1.1.1.50
   5beta-cholestane-3alpha,7alpha-diol + 2 NADP+ ⇌ 2 H+ + 2 NADPH + 7alpha-hydroxycholest-4-en-3-one  (mitochondria)
   Evidence: PMID 11454857

110. Cholesterol 25-Hydroxylase, EC 1.14.99.38
   cholesterol + H+ + NADPH + O2 → 26-hydroxycholesterol + H2O + NADP+  (endoplasmic reticulum)
   Genes: ENSELUG00000027120 or ENSELUG00000030598 or ENSELUG00000030905
   Evidence: PMID 9852097

111. HMR_1787
   26-hydroxycholesterol + NAD+ → 7alpha-hydroxycholest-4-en-3-one + H+ + NADH  (endoplasmic reticulum)

112. Oxysterol 7Alpha-Hydroxylase, EC 1.14.13.17
   26-hydroxycholesterol + H+ + NADPH + O2 → H2O + NADP+ + cholest-5-ene-3beta,7alpha,27-triol  (endoplasmic reticulum)
   Genes: cyp7b1

113. Cholesterol 25-Hydroxylase, EC 1.14.99.38
   cholesterol + H+ + NADPH + O2 → 26-hydroxycholesterol + H2O + NADP+  (cytosol)
   Genes: ENSELUG00000027120 or ENSELUG00000030598 or ENSELUG00000030905
   Evidence: PMID 9852097

114. HMR_1797, EC 1.14.13.-
   26-hydroxycholesterol + H+ + NADPH + O2 → cholest-5-ene-3beta,7alpha,27-triol + H2O + NADP+  (cytosol)
   Genes: LOC105016181
   Evidence: PMID 11181760, 11067870, 11454857

115. RE1827, EC 5.3.3.1
   26-hydroxycholesterol + NADP+ ⇌ H+ + NADPH + 3beta-hydroxy-5-cholestenal  (cytosol)
   Evidence: PMID 9660774

116. RE1830, EC 1.14.13.67
   H2O + NADP+ + 3beta-hydroxy-5-cholestenal ⇌ 2 H+ + NADPH + 3beta-hydroxy-5-cholestene-27-oate  (cytosol)
   Evidence: PMID 9660774

Subsystem: Bile acid biosynthesis